Organism: Canis lupus familiaris
Source: Rat Genome Database Pathway Ontology annotations
Evidence codes: ISO sequence orthology

Genes annotated directly (4):
- ALOX5 (arachidonate 5-lipoxygenase): ISO PMID:17517102; ISO PMID:7665580
- ALOX5AP (arachidonate 5-lipoxygenase activating protein): ISO PMID:18945963; ISO PMID:2300173
- LTA4H (leukotriene A4 hydrolase): ISO PMID:17517102
- LTC4S (leukotriene C4 synthase): ISO PMID:17517102

Pathway: leukotriene metabolic pathway
Those metabolic reactions involved in the synthesis, utilization and/or degradation of leukotrienes - a class of eicosanoids whose effects include vasoconstriction and bronchoconstriction.
Identifier: PW:0000464
Parent terms: is a lipoxygenase mediated pathway of arachidonic acid metabolism; is a eicosanoid metabolic pathway
